Pathway: Arginine biosynthesis - Cucurbita maxima (winter squash)
KEGG pathway cmax00220
Organism: Cucurbita maxima (winter squash) (Eukaryotes > Plants > Eudicots > Cucumber family)
Projected from a reference pathway through KEGG orthologs, so not all of it need apply to this organism.
Class: Metabolism > Amino acid metabolism

Ornithine biosynthesis, glutamate => ornithine (module M00028, complete in this genome)
1) L-Glutamate => N-Acetyl-L-glutamate. Acetyl-CoA + L-Glutamate <=> CoA + N-Acetyl-L-glutamate (R00259, EC 2.3.1.1). Catalysed by glutamate N-acetyltransferase / amino-acid N-acetyltransferase: 111481388; amino-acid N-acetyltransferase: 111477780, 111496888.
2) N-Acetyl-L-glutamate => N-Acetyl-L-glutamate 5-phosphate. ATP + N-Acetyl-L-glutamate <=> ADP + N-Acetyl-L-glutamate 5-phosphate (R02649, EC 2.7.2.8). Catalysed by acetylglutamate kinase: 111492351, 111495616.
3) N-Acetyl-L-glutamate 5-phosphate => N-Acetyl-L-glutamate 5-semialdehyde. N-Acetyl-L-glutamate 5-semialdehyde + Orthophosphate + NADP+ <=> N-Acetyl-L-glutamate 5-phosphate + NADPH + H+ (R03443, EC 1.2.1.38). Catalysed by N-acetyl-gamma-glutamyl-phosphate reductase: 111499968.
4) N-Acetyl-L-glutamate 5-semialdehyde => N-Acetylornithine. N-Acetylornithine + 2-Oxoglutarate <=> N-Acetyl-L-glutamate 5-semialdehyde + L-Glutamate (R02283, EC 2.6.1.11). Catalysed by acetylornithine aminotransferase: 111488164.
5) N-Acetylornithine => L-Ornithine. N-Acetylornithine + H2O <=> Acetate + L-Ornithine (R00669, EC 3.5.1.14, 3.5.1.16). Catalysed by acetylornithine deacetylase: 111466791, 111491024; aminoacylase: 111469806, 111487760. Alternatively: N-Acetylornithine + L-Glutamate <=> L-Ornithine + N-Acetyl-L-glutamate (R02282, EC 2.3.1.35). Catalysed by glutamate N-acetyltransferase / amino-acid N-acetyltransferase: 111481388.

Arginine biosynthesis, ornithine => arginine (module M00844, complete in this genome)
1) Carbamoyl phosphate + L-Ornithine => L-Citrulline. Carbamoyl phosphate + L-Ornithine <=> Orthophosphate + L-Citrulline (R01398, EC 2.1.3.3). Catalysed by ornithine carbamoyltransferase: 111475025, 111480972.
2) L-Citrulline + L-Aspartate => N-(L-Arginino)succinate. ATP + L-Citrulline + L-Aspartate <=> AMP + Diphosphate + N-(L-Arginino)succinate (R01954, EC 6.3.4.5). Catalysed by argininosuccinate synthase: 111466038, 111490225, 111495262.
3) N-(L-Arginino)succinate => L-Arginine + Fumarate. N-(L-Arginino)succinate <=> Fumarate + L-Arginine (R01086, EC 4.3.2.1). Catalysed by argininosuccinate lyase: 111477131, 111492127, 111495929.

Ornithine-ammonia cycle (module M00978, partly present)
1) Ammonia => L-Glutamine. ATP + L-Glutamate + Ammonia <=> ADP + Orthophosphate + L-Glutamine (R00253, EC 6.3.1.2). Catalysed by glutamine synthetase: 111472242, 111478799, 111479038, 111482166, 111488088, 111489064, 111492678, 111497840.
2) L-Glutamine => Carbamoyl phosphate. 2 ATP + L-Glutamine + HCO3- + H2O <=> 2 ADP + Orthophosphate + L-Glutamate + Carbamoyl phosphate (R00575, EC 6.3.5.5). Catalysed by carbamoyl-phosphate synthase large subunit: 111476977, 111480508; carbamoyl-phosphate synthase small subunit: 111486271, 111499747.
3) Carbamoyl phosphate => L-Citrulline. Reaction R01398 (111475025, 111480972), as in step 1 of module M00844.
4) L-Citrulline => N-(L-Arginino)succinate. Reaction R01954 (111466038, 111490225, 111495262), as in step 2 of module M00844.
5) N-(L-Arginino)succinate => L-Arginine. Reaction R01086 (111477131, 111492127, 111495929), as in step 3 of module M00844.
6) L-Arginine => CO2 + Ammonia. Reaction R13308. No gene is listed for this step.

Further reactions
  N-Acetyl-L-citrulline => L-Citrulline. N-Acetyl-L-citrulline + H2O <=> Acetate + L-Citrulline (R09107, EC 3.5.1.16). Catalysed by acetylornithine deacetylase: 111466791, 111491024.
  L-Arginine => L-Ornithine + Urea. L-Arginine + H2O <=> L-Ornithine + Urea (R00551, EC 3.5.3.1). Catalysed by arginase: 111494518.
  L-Glutamate <=> Ammonia. L-Glutamate + NAD+ + H2O <=> 2-Oxoglutarate + Ammonia + NADH + H+ (R00243, EC 1.4.1.3). Catalysed by glutamate dehydrogenase (NAD(P)+): 111466025, 111468854, 111478253, 111487364, 111490978.
  L-Glutamate <=> Ammonia. L-Glutamate + NADP+ + H2O <=> 2-Oxoglutarate + Ammonia + NADPH + H+ (R00248, EC 1.4.1.3, 1.4.1.4). Catalysed by glutamate dehydrogenase (NAD(P)+): 111466025, 111468854, 111478253, 111487364, 111490978; glutamate dehydrogenase (NADP+): 111479896, 111492975.
  L-Arginine <=> L-Citrulline. 2 L-Arginine + 4 Oxygen + 3 NADPH + 3 H+ <=> 2 Nitric oxide + 2 L-Citrulline + 3 NADP+ + 4 H2O (R00557, EC 1.14.13.39). Catalysed by nitric oxide-associated protein 1, plant: 111468852.
  L-Glutamine => Ammonia. L-Glutamine + H2O <=> L-Glutamate + Ammonia (R00256, EC 6.3.5.5). Catalysed by carbamoyl-phosphate synthase large subunit: 111476977, 111480508; carbamoyl-phosphate synthase small subunit: 111486271, 111499747.
  Urea => Ammonia + HCO3-. Urea + 2 H2O <=> HCO3- + 2 Ammonia (R13420, EC 3.5.1.5). Catalysed by urease: 111492303.
  2-Oxoglutarate => L-Glutamate. L-Alanine + 2-Oxoglutarate <=> Pyruvate + L-Glutamate (R00258, EC 2.6.1.2). Catalysed by alanine transaminase: 111479915, 111488620, 111494419; glutamate--glyoxylate aminotransferase: 111466383, 111483054, 111483066, 111491846.
  2-Oxoglutarate => L-Glutamate. L-Aspartate + 2-Oxoglutarate <=> Oxaloacetate + L-Glutamate (R00355, EC 2.6.1.1). Catalysed by aspartate aminotransferase, chloroplastic: 111491805, 111496202; aspartate aminotransferase, cytoplasmic: 111476984, 111480790; aspartate aminotransferase, mitochondrial: 111468196, 111478240, 111486028.

Compounds on the reference map, across all species
CO2; Ammonia; L-Glutamate; 2-Oxoglutarate; L-Aspartate; L-Arginine; L-Glutamine; L-Ornithine; Urea; Fumarate; Carbamoyl phosphate; HCO3-; L-Citrulline; N-Acetylornithine; N-Acetyl-L-glutamate; Urea-1-carboxylate; N-Acetyl-L-glutamate 5-semialdehyde; N-(L-Arginino)succinate; N-Acetyl-L-glutamate 5-phosphate; N-Acetyl-L-citrulline; LysW-L-glutamate; LysW-L-glutamyl 5-phosphate; LysW-L-glutamate 5-semialdehyde; LysW-L-ornithine

Modules complete in this genome
  Ornithine biosynthesis, glutamate => ornithine (M00028)
  Arginine biosynthesis, ornithine => arginine (M00844)

Related pathways
  Citrate cycle (TCA cycle); Pyrimidine metabolism; Alanine, aspartate and glutamate metabolism; Arginine and proline metabolism; D-Amino acid metabolism; Nitrogen metabolism
